A KEGG organism pathway
Organism: Roseinatronobacter sp. S2 (Prokaryotes > Bacteria > Alphaproteobacteria > Roseinatronobacter)
Derived from the reference map by orthology, which does not show that the pathway is active here.

Reaction sequence 1 (genes listed for only part of it):
1) Acetyl-CoA <=> Acetoacetyl-CoA. 2 Acetyl-CoA <=> CoA + Acetoacetyl-CoA (R00238, EC 2.3.1.9). Catalysed by acetyl-CoA C-acetyltransferase: P8S53_01630, P8S53_01650, P8S53_07455, bktB (P8S53_08985), P8S53_17635, P8S53_18380.
2) Acetoacetyl-CoA + Acetyl-CoA => (S)-3-Hydroxy-3-methylglutaryl-CoA. Reaction R01978. No gene is listed for this step.
3) (S)-3-Hydroxy-3-methylglutaryl-CoA => Acetoacetate + Acetyl-CoA. (S)-3-Hydroxy-3-methylglutaryl-CoA <=> Acetyl-CoA + Acetoacetate (R01360, EC 4.1.3.4). Catalysed by hydroxymethylglutaryl-CoA lyase: P8S53_14690.
4) Acetoacetate <=> (R)-3-Hydroxybutanoate. (R)-3-Hydroxybutanoate + NAD+ <=> Acetoacetate + NADH + H+ (R01361, EC 1.1.1.30). Catalysed by 3-hydroxybutyrate dehydrogenase: P8S53_08220.
5) From the product of step 3: Acetoacetate => Acetone. Reaction R01366. No gene is listed for this step.

Further reactions:
  Succinate semialdehyde => Succinate. Succinate semialdehyde + NAD+ + H2O <=> Succinate + NADH + H+ (R00713, EC 1.2.1.16). Catalysed by succinate-semialdehyde dehydrogenase / glutarate-semialdehyde dehydrogenase: P8S53_01025, P8S53_04020, P8S53_19120.
  Succinate semialdehyde => Succinate. Succinate semialdehyde + NADP+ + H2O <=> Succinate + NADPH + H+ (R00714, EC 1.2.1.16, 1.2.1.79). Catalysed by succinate-semialdehyde dehydrogenase / glutarate-semialdehyde dehydrogenase: P8S53_01025, P8S53_04020, P8S53_19120.
  Acetoacetate <=> Acetoacetyl-CoA. Succinyl-CoA + Acetoacetate <=> Succinate + Acetoacetyl-CoA (R00410, EC 2.8.3.5). Catalysed by 3-oxoacid CoA-transferase subunit A: P8S53_01255; 3-oxoacid CoA-transferase subunit B: P8S53_01260.
  Succinate <=> Fumarate. Quinone + Succinate <=> Hydroquinone + Fumarate (R02164, EC 1.3.5.1). Catalysed by succinate dehydrogenase flavoprotein subunit: sdhA (P8S53_11225); succinate dehydrogenase iron-sulfur subunit: P8S53_11235; succinate dehydrogenase cytochrome b subunit: sdhC (P8S53_11215); succinate dehydrogenase membrane anchor subunit: sdhD (P8S53_11220).
  Pyruvate => (S)-2-Acetolactate. (S)-2-Acetolactate + CO2 <=> 2 Pyruvate (R00226, EC 2.2.1.6). Catalysed by acetolactate synthase I/II/III large subunit: P8S53_02500, P8S53_03155, P8S53_15405; acetolactate synthase I/III small subunit: ilvN (P8S53_15400).
  Crotonoyl-CoA <=> (S)-3-Hydroxybutanoyl-CoA. (S)-3-Hydroxybutanoyl-CoA <=> Crotonoyl-CoA + H2O (R03026, EC 4.2.1.150, 4.2.1.17). Catalysed by short-chain-enoyl-CoA hydratase: P8S53_03235; 3-hydroxyacyl-CoA dehydrogenase / enoyl-CoA hydratase / 3-hydroxybutyryl-CoA epimerase: P8S53_07460, P8S53_18385.
  (S)-3-Hydroxybutanoyl-CoA <=> Acetoacetyl-CoA. (S)-3-Hydroxybutanoyl-CoA + NAD+ <=> Acetoacetyl-CoA + NADH + H+ (R01975, EC 1.1.1.35). Catalysed by 3-hydroxyacyl-CoA dehydrogenase / enoyl-CoA hydratase / 3-hydroxybutyryl-CoA epimerase: P8S53_07460, P8S53_18385; 3-hydroxyacyl-CoA dehydrogenase: P8S53_18180.
  (S)-3-Hydroxybutanoyl-CoA <=> Acetoacetyl-CoA. (S)-3-Hydroxybutanoyl-CoA + NADP+ <=> Acetoacetyl-CoA + NADPH + H+ (R01976, EC 1.1.1.157). Catalysed by 3-hydroxybutyryl-CoA dehydrogenase: P8S53_06000.
  (S)-3-Hydroxybutanoyl-CoA <=> (R)-3-Hydroxybutanoyl-CoA (R03276, EC 5.1.2.3). Catalysed by 3-hydroxyacyl-CoA dehydrogenase / enoyl-CoA hydratase / 3-hydroxybutyryl-CoA epimerase: P8S53_07460, P8S53_18385.
  (R)-3-Hydroxybutanoyl-CoA <=> Acetoacetyl-CoA. (R)-3-Hydroxybutanoyl-CoA + NADP+ <=> Acetoacetyl-CoA + NADPH + H+ (R01977, EC 1.1.1.36). Catalysed by acetoacetyl-CoA reductase: phbB (P8S53_01625).
  (R)-3-Hydroxybutanoyl-CoA <=> Crotonoyl-CoA. (R)-3-Hydroxybutanoyl-CoA <=> Crotonoyl-CoA + H2O (R03027, EC 4.2.1.55). Catalysed by 3-hydroxybutyryl-CoA dehydratase: P8S53_10730.
  (R)-3-Hydroxybutanoyl-CoA <=> Poly-beta-hydroxybutyrate. n (R)-3-Hydroxybutanoyl-CoA <=> Poly-beta-hydroxybutyrate + n CoA (R04254, EC 2.3.1.304). Catalysed by poly[(R)-3-hydroxyalkanoate] polymerase subunit PhaC: phaC (P8S53_12935), P8S53_19925.
  Poly-beta-hydroxybutyrate <=> (R)-3-((R)-3-Hydroxybutanoyloxy)butanoate. Poly-beta-hydroxybutyrate + H2O <=> Poly[(R)-3-hydroxybutanoate]x + (R)-3-((R)-3-Hydroxybutanoyloxy)butanoate (R05118, EC 3.1.1.75). Catalysed by poly(3-hydroxybutyrate) depolymerase: phaZ (P8S53_12940).

Name of this pathway: Butanoate metabolism - Roseinatronobacter sp. S2
KEGG pathway pbae00650
Class: Metabolism > Carbohydrate metabolism
